EMBL GEMs Facklamia ignava CCUG 37419: Inorganic Ion Transport and Metabolism
Organism: Facklamia ignava CCUG 37419
25 reactions and 6 genes.
The model file names no subsystems; reactions are grouped by the subsystem or pathway that their identifiers have in BiGG, VMH, KEGG or MetaCyc, so a group may be only a fragment of its pathway.

1. Iron (II) transport via ABC system (periplasm)
   ATP [cytosol] + H2O [cytosol] + Fe2+ [periplasm] → ADP [cytosol] + Fe2+ [cytosol] + H+ [cytosol] + Phosphate [cytosol]
   Genes: WP_006702189.1

2. Fe-enterobactin transport via ABC system (periplasm), EC 3.6.3.34
   ATP [cytosol] + H2O [cytosol] + Fe-enterobactin [periplasm] → ADP [cytosol] + Fe-enterobactin [cytosol] + H+ [cytosol] + Phosphate [cytosol]

3. Fe-enterobactin reduction (Fe(III)-unloading)
   2 Fe-enterobactin + Reduced FMN → 2 Enterochelin + 2 Fe2+ + FMN + 2 H+  (cytosol)

4. Enterochelin transport (secretion periplasm)
   Enterochelin [periplasm] + H+ [periplasm] → H+ [cytosol] + Enterochelin [extracellular space]

5. Hydrogen sulfide oxidation
   Hydrogen sulfide + 2 O2 → 2 H+ + Sulfate  (cytosol)

6. Mercury (Hg+2) ABC transporter (periplasm)
   ATP [cytosol] + H2O [cytosol] + Hg2+ [cytosol] → ADP [cytosol] + H+ [cytosol] + Phosphate [cytosol] + Hg2+ [periplasm]
   Genes: WP_006701643.1

7. Potassium transport in via proton symport (periplasm)
   H+ [periplasm] + Potassium [periplasm] → H+ [cytosol] + Potassium [cytosol]
   Genes: WP_006701468.1

8. Magnesium (Mg+2) transport in/out via proton antiport (periplasm)
   2 H+ [cytosol] + Magnesium [periplasm] ⇌ Magnesium [cytosol] + 2 H+ [periplasm]

9. Magnesium (Mg+2) ABC transporter (ubtake, periplasm), EC 3.6.3.2
   ATP [cytosol] + H2O [cytosol] + Magnesium [periplasm] → ADP [cytosol] + H+ [cytosol] + Magnesium [cytosol] + Phosphate [cytosol]
   Genes: WP_006701658.1 or WP_006702008.1

10. Sodium proton antiporter (H:NA is 1.5) (periplasm)
   2 Sodium [cytosol] + 3 H+ [periplasm] → 3 H+ [cytosol] + 2 Sodium [periplasm]

11. Ammonia reversible transport (periplasm)
   Ammonium [periplasm] ⇌ Ammonium [cytosol]
   Genes: none (spontaneous)

12. Phosphate reversible transport via symport (periplasm)
   H+ [periplasm] + Phosphate [periplasm] ⇌ H+ [cytosol] + Phosphate [cytosol]

13. Salmochelin S4 Fe III transport via ABC system periplasm
   ATP [cytosol] + H2O [cytosol] + Salmochelin-S4-Fe-III [periplasm] → ADP [cytosol] + H+ [cytosol] + Phosphate [cytosol] + Salmochelin-S4-Fe-III [cytosol]

14. Salmochelin S4 Fe III reduction Fe III unloading
   Reduced FMN + 2 Salmochelin-S4-Fe-III → 2 Fe2+ + FMN + 2 H+ + 2 Salmochelin-S4  (cytosol)

15. Salmochelin S4 transport secretion periplasm
   H+ [periplasm] + Salmochelin-S4 [periplasm] → H+ [cytosol] + Salmochelin-S4 [extracellular space]

16. Cadmium (Cd+2) ABC transporter (periplasm), EC 3.6.3.46
   ATP [cytosol] + Cadmium [cytosol] + H2O [cytosol] → ADP [cytosol] + H+ [cytosol] + Phosphate [cytosol] + Cadmium [periplasm]
   Genes: WP_006701643.1

17. Cadmium (+2) transport in via permease (no H+)
   Cadmium [periplasm] → Cadmium [cytosol]

18. Cobalt (Co+2) ABC transporter (periplasm)
   ATP [cytosol] + Co2+ [cytosol] + H2O [cytosol] → ADP [cytosol] + H+ [cytosol] + Phosphate [cytosol] + Co2+ [periplasm]
   Genes: WP_006701643.1

19. Cobalt transport in via permease (no H+)
   Co2+ [periplasm] → Co2+ [cytosol]

20. Copper (Cu+2) ABC transporter (periplasm), EC 3.6.3.4
   ATP [cytosol] + Cu2+ [cytosol] + H2O [cytosol] → ADP [cytosol] + H+ [cytosol] + Phosphate [cytosol] + Cu2+ [periplasm]
   Genes: WP_006701643.1

21. Copper transport in via permease (no H+)
   Cu2+ [periplasm] → Cu2+ [cytosol]

22. Nickle (Ni+2) ABC transporter (periplasm), EC 3.6.3.24
   ATP [cytosol] + H2O [cytosol] + Nickel [cytosol] → ADP [cytosol] + H+ [cytosol] + Phosphate [cytosol] + Nickel [periplasm]
   Genes: WP_006701643.1

23. Nickel (+2) transport in via permease (no H+)
   Nickel [periplasm] → Nickel [cytosol]

24. Zinc (Zn+2) ABC transporter, efflux (periplasm), EC 3.6.3.5
   ATP [cytosol] + H2O [cytosol] + Zinc [cytosol] → ADP [cytosol] + H+ [cytosol] + Phosphate [cytosol] + Zinc [periplasm]
   Genes: WP_006701643.1 or WP_006701895.1

25. Zinc transport in via permease (no H+)
   Zinc [periplasm] → Zinc [cytosol]